MapMan bin: Protein homeostasis > proteolysis > serine-type peptidase activities > chloroplast Clp-type protease complex > plant-specific stabilizing component ClpT
Species: Populus trichocarpa
Database: MapMan bin assignment (PLAZA 5.0)
Identifier: 19.4.2.9.3
Parent bin: Protein homeostasis > proteolysis > serine-type peptidase activities > chloroplast Clp-type protease complex

Genes assigned to this bin (3):
- LOC7476767 (ATP-dependent Clp protease ATP-binding subunit CLPT1, chloroplastic)
- LOC7482176 (ATP-dependent Clp protease ATP-binding subunit CLPT1, chloroplastic)
- LOC7490941 (ATP-dependent Clp protease ATP-binding subunit CLPT2, chloroplastic)
